Siroheme biosynthesis in Streptomyces marincola

Class: Porphyrin-containing compound metabolism. Proteins placed by automatic annotation (unreviewed entries).

Sub-pathway: sirohydrochlorin from precorrin-2
Step 1 of 1: precorrin-2 dehydrogenase (EC 1.3.1.76). Genes: CAG99_25265 (A0A1W7D536)
  precorrin-2 + NAD(+) = sirohydrochlorin + NADH + 2 H(+) [RHEA:15613]
